Non-phosphorylated Entner-Doudoroff pathway in Pediococcus claussenii ATCC BAA-344

Genome GCF_000237995.1 (Bacilli); 3 of 11 orthologous groups present.

- Gdh, Glucose 1-dehydrogenase (COG1063; EC 1.1.1.47): PECL_RS08790 (WP_014216244.1, 341 aa)
- GntF, Gluconate kinase (COG1070; EC 2.7.1.12): PECL_RS02660 (WP_014215054.1, 511 aa)
- GarK, Glycerate 2-kinase (COG1929; EC 2.7.1.165): PECL_RS07605 (WP_014216002.1, 370 aa)
Not found in this genome: Gld (COG2303), Gnl (COG3386), GntK (COG3265), Gad (COG4948), CutA (COG1529), CutB (COG1319), CutC (COG2080), GckA (COG2379)
